LPS core biosynthesis in Aminobacterium colombiense DSM 12261

Class: Bacterial outer membrane biogenesis. Proteins placed by automatic annotation (unreviewed entries).

Member: lipid IVA 3-deoxy-D-manno-octulosonic acid transferase (EC 2.4.99.12). Genes: Amico_1492 (D5EGC7)
  lipid IVA (E. coli) + CMP-3-deoxy-beta-D-manno-octulosonate = alpha-Kdo-(2->6)-lipid IVA (E. coli) + CMP + H(+) [RHEA:28066]
